Cell cycle > interphase > DNA replication > elongation > DNA-tracking platform > PCNA sliding clamp loader complex > RFC3 component
Ostreococcus lucimarinus, MapMan bin assignment (Mercator4 X4, Ensembl Plants 39)

Identifier: 13.2.2.3.4.2.3
Parent bin: Cell cycle > interphase > DNA replication > elongation > DNA-tracking platform > PCNA sliding clamp loader complex

Genes assigned to this bin (1):
- OSTLU_38748 (hypothetical protein)
